Hypericibacter-adhaerens (paromita98/RECONSTRUCTION-OF-GENOME-SCALE-METABOLIC-MODEL): D-galactose detoxification
Organism: Hypericibacter adhaerens
3 reactions.

- UDP-glucose <-> UDP-galactose in the cytosol. UDPglucose 4-epimerase (EC 5.1.3.2), no gene assigned.
- UDP-N-acetylglucosamine <-> UDP-N-acetyl-D-galactosamine in the cytosol. UDP-N-acetyl-D-glucosamine 4-epimerase (EC 5.1.3.7), no gene assigned.
- dTDPglucose <-> dTDP-galactose in the cytosol. dTDPglucose 4-epimerase (EC 5.1.3.2), no gene assigned.